One subsystem of Gut microbiome atlas model msp_0342, a genome-scale metabolic model of Flavonifractor sp. 2789STDY5834931 / Clostridiales bacterium CCNA10 (metagenomic species pangenome msp_0342): 3 reactions.
The model file names no subsystems; reactions are grouped by the subsystem or pathway that their identifiers have in BiGG, VMH, KEGG or MetaCyc, so a group may be only a fragment of its pathway.

1. NADPH:p-benzoquinone oxidoreductase, EC 1.6.5.6, 1.6.5.2
   NADPH + H+ + Chinone => NADP + Quinol  (cytosol)

2. Acylamide aminohydrolase, EC 3.5.1.4
   H2O + Benzamide => NH3 + Benzoate  (cytosol)

3. Nitrile aminohydrolase, EC 3.5.5.1
   2 H2O + Cyanobenzene <=> NH3 + Benzoate  (cytosol)

Subsystem: Aminobenzoate degradation